MapMan bin: Protein modification > lipidation > Glycophosphatidylinositol (GPI)-anchor addition > GPI transamidase complex > GAA1 component
Species: Ostreococcus lucimarinus
Database: MapMan bin assignment (Mercator4 X4, Ensembl Plants 39)
Identifier: 18.7.4.2.5
Parent bin: Protein modification > lipidation > Glycophosphatidylinositol (GPI)-anchor addition > GPI transamidase complex

Genes assigned to this bin (1):
- OSTLU_88181 (predicted protein)
